Cell cycle organisation > mitosis and meiosis > meiotic recombination > meiotic crossover > class II interference-insensitive crossover pathway > MUS81-dependent pathway > MUS81-EME1 Holliday junction cleavage heterodimer
Coffea canephora, MapMan bin assignment (PLAZA 5.0)

Identifier: 13.3.5.5.2.1.1
Parent bin: Cell cycle organisation > mitosis and meiosis > meiotic recombination > meiotic crossover > class II interference-insensitive crossover pathway > MUS81-dependent pathway
Child terms with annotated genes: Cell cycle organisation > mitosis and meiosis > meiotic recombination > meiotic crossover > class II interference-insensitive crossover pathway > MUS81-dependent pathway > MUS81-EME1 Holliday junction cleavage heterodimer > component MUS81 (1); Cell cycle organisation > mitosis and meiosis > meiotic recombination > meiotic crossover > class II interference-insensitive crossover pathway > MUS81-dependent pathway > MUS81-EME1 Holliday junction cleavage heterodimer > component EME1 (1)

Cell cycle organisation > mitosis and meiosis > meiotic recombination > meiotic crossover > class II interference-insensitive crossover pathway > MUS81-dependent pathway > MUS81-EME1 Holliday junction cleavage heterodimer > component MUS81 (1):
Cc02_g29470

Cell cycle organisation > mitosis and meiosis > meiotic recombination > meiotic crossover > class II interference-insensitive crossover pathway > MUS81-dependent pathway > MUS81-EME1 Holliday junction cleavage heterodimer > component EME1 (1):
- Cc07_g16660
